L-homocysteine biosynthesis in Pseudooceanicola nitratireducens

Class: Amino-acid biosynthesis. Proteins placed by automatic annotation (unreviewed entries).

Sub-pathway: L-homocysteine from S-adenosyl-L-homocysteine
Step 1 of 1: adenosylhomocysteinase (EC 3.13.2.1). Genes: ahcY (SAMN05421762_0131, A0A1I1H5Z7)
  S-adenosyl-L-homocysteine + H2O = L-homocysteine + adenosine [RHEA:21708]
